Cysteine Metabolism in Enterococcus hermanniensis DSM 17122
Subsystem of EMBL GEMs Enterococcus hermanniensis DSM 17122, a genome-scale metabolic model of Enterococcus hermanniensis DSM 17122. It holds 12 reactions and 8 genes.
The model file names no subsystems; reactions are grouped by the subsystem or pathway that their identifiers have in BiGG, VMH, KEGG or MetaCyc, so a group may be only a fragment of its pathway.

1. Alanyl aminopeptidase (cys-gly) (AMPTASECG), EC 3.4.13.18
   Cys-Gly + H2O => L-Cysteine + Glycine  (cytosol)
   Genes: WP_071857471.1

2. Cysteine synthase  Thiosulfate (AHSERL4), EC 2.5.1.47, 2.5.1.49, 4.2.99.8
   O-Acetyl-L-serine + Reduced thioredoxin + Thiosulfate <=> Acetate + L-Cysteine + H+ + Sulfite + Oxidized thioredoxin  (cytosol)
   Genes: WP_071858364.1

3. Cysteine desulfurase (CYSDSF)
   L-Cysteine => L-Alanine + Sulfur  (cytosol)
   Genes: WP_071857471.1

4. Sulfate adenyltransferase (SADT2), EC 2.7.7.4
   ATP + GTP + H2O + Sulfate => Adenosine 5'-phosphosulfate + GDP + Phosphate + Diphosphate  (cytosol)
   Genes: WP_071857890.1

5. Adenylyl-sulfate kinase (ADSK), EC 2.7.1.25
   Adenosine 5'-phosphosulfate + ATP => ADP + H+ + 3'-Phosphoadenylyl sulfate  (cytosol)
   Genes: WP_071856737.1

6. Phosphoadenylyl-sulfate reductase (thioredoxin) (PAPSR), EC 1.8.4.8
   3'-Phosphoadenylyl sulfate + Reduced thioredoxin => 2 H+ + Adenosine 3',5'-bisphosphate + Sulfite + Oxidized thioredoxin  (cytosol)
   Genes: WP_071858470.1

7. 3',5'-bisphosphate nucleotidase (BPNT), EC 3.1.3.7
   H2O + Adenosine 3',5'-bisphosphate => AMP + Phosphate  (cytosol)

8. Serine O-acetyltransferase (SERAT), EC 2.3.1.30
   Acetyl-CoA + L-Serine <=> O-Acetyl-L-serine + CoA  (cytosol)
   Genes: WP_071856866.1 or WP_071858630.1

9. Cysteine synthase (CYSS), EC 2.5.1.65
   O-Acetyl-L-serine + Hydrogen sulfide => Acetate + L-Cysteine + H+  (cytosol)
   Genes: WP_071857986.1 or WP_071858364.1

10. Cysteine synthase (CYSS_2), EC 2.5.1.47, 2.5.1.65
   O-Acetyl-L-serine + Hydrogen sulfide => Acetate + L-Cysteine  (cytosol)
   Genes: WP_071858364.1

11. O-acetyl-L-serine sulfhydrylase (SLCYSS), EC 2.5.1.47
   O-Acetyl-L-serine + Thiosulfate => Acetate + S-Sulfo-L-cysteine  (cytosol)
   Genes: WP_071858364.1

12. S-sulfo-L-cysteine sulfite lyase (SCYSSL)
   2 Reduced glutathione + S-Sulfo-L-cysteine => L-Cysteine + Oxidized glutathione + H+ + Sulfite  (cytosol)

Genes: WP_071856737.1, WP_071858364.1, WP_071857471.1, WP_071857986.1, WP_071858470.1, WP_071857890.1, WP_071856866.1, WP_071858630.1